Pathway: Nitrogen metabolism - Paucibacter sediminis
KEGG pathway pais00910
Organism: Paucibacter sediminis (Prokaryotes > Bacteria > Betaproteobacteria > Roseateles)
Genes are placed on KEGG's reference pathway by orthology. The organism may not use every step.
Only part of this genome's gene assignments is listed here.
Class: Metabolism > Energy metabolism

The biological process of the nitrogen cycle is a complex interplay among different microorganisms catalyzing different reactions, where nitrogen is found in various oxidation states ranging from +5 in nitrate to -3 in ammonia. The core nitrogen cycle involves four reduction pathways and two oxidation pathways. Nitrogen fixation is the process of reducing atmospheric molecular nitrogen to ammonia, a biologically useful reduced form incorporated into amino acids and other vital compounds. The ability of fixing atmospheric nitrogen by the nitrogenase enzyme complex is present in restricted prokaryotes (diazotrophs). The other reduction pathways are assimilatory nitrate reduction and dissimilatory nitrate reduction both for conversion to ammonia, and denitrification. Denitrification is a respiration in which nitrate or nitrite is reduced as a terminal electron acceptor under low oxygen or anoxic conditions, producing gaseous nitrogen compounds (N2, NO and N2O) to the atmosphere. The two oxidation pathways are nitrification and anaerobic ammonium oxidation (anammox). Nitrification is the oxidation of ammonia (NH3) with oxygen into nitrite followed by the oxidation of nitrite into nitrate. The first step is performed by ammonia-oxidizing microorganisms (e.g., Nitrosomonas and Nitrosococcus) and the second step by nitrite-oxidizing microorganisms (e.g., Nitrobacter). Anammox is a biochemical process of oxidizing ammonium (NH4+) into dinitrogen gas (N2) using nitrite as an electron acceptor. It occurs in the anammoxosome, a membrane bound compartment inside the cytoplasm, of anammox bacteria (e.g., Planctomycetes).

Assimilatory nitrate reduction, nitrate => ammonia (module M00531, complete in this genome):
(1) Nitrate <=> Nitrite. Nitrite + Acceptor + H2O <=> Nitrate + Reduced acceptor (R00798, EC 1.7.99.-). Catalysed by nitrate reductase / nitrite oxidoreductase, beta subunit: narH (PFX98_17285); nitrate reductase gamma subunit: narI (PFX98_17295).
(2) Nitrite => Ammonia. Ammonia + 3 NAD+ + 2 H2O <=> Nitrite + 3 NADH + 3 H+ (R00787, EC 1.7.1.4). Catalysed by nitrite reductase [NAD(P)H] small subunit: nirD (PFX98_03705); nitrite reductase [NAD(P)H] large subunit: nirB (PFX98_03710). Alternatively: Ammonia + 3 NADP+ + 2 H2O <=> Nitrite + 3 NADPH + 3 H+ (R00789, EC 1.7.1.4). Catalysed by nitrite reductase [NAD(P)H] small subunit: nirD; nitrite reductase [NAD(P)H] large subunit: nirB.

Further reactions:
Nitrous oxide => Nitrogen. Nitrogen + 2 Ferricytochrome c + H2O <=> Nitrous oxide + 2 Ferrocytochrome c + 2 H+ (R02804, EC 1.7.2.4). Catalysed by nitrous-oxide reductase: nosZ (PFX98_05690).
Nitrate => Nitrite. Nitrate + Hydroquinone <=> Nitrite + Quinone + H2O (R09497, EC 1.7.5.1). Catalysed by nitrate reductase / nitrite oxidoreductase, beta subunit: narH; nitrate reductase gamma subunit: narI.
L-Glutamate <=> Ammonia. L-Glutamate + NADP+ + H2O <=> 2-Oxoglutarate + Ammonia + NADPH + H+ (R00248, EC 1.4.1.13). Catalysed by glutamate synthase (NADPH) large chain: PFX98_12850; glutamate synthase (NADPH) small chain: PFX98_12855.
L-Glutamine => L-Glutamate. 2 L-Glutamate + NADP+ <=> L-Glutamine + 2-Oxoglutarate + NADPH + H+ (R00114, EC 1.4.1.13). Catalysed by glutamate synthase (NADPH) large chain: PFX98_12850; glutamate synthase (NADPH) small chain: PFX98_12855.

Other genes on the map:
ntrB (PFX98_03735): nitrate/nitrite transport system permease protein [K15577]

Modules complete in this genome:
Denitrification, nitrate => nitrogen (M00529)
Assimilatory nitrate reduction, nitrate => ammonia (M00531)
